Organism: Candidatus Fervidibacter sacchari PD1, genome GCF_030520105.1 (Other_Bacteria); 6 of 9 orthologous groups of one pathway present.

- SecA, Preprotein translocase subunit SecA (COG0653): Q2T83_RS10305 (WP_259099010.1, 1034 aa)
- SecE, Preprotein translocase subunit SecE (COG0690): Q2T83_RS06210 (WP_259094896.1, 88 aa)
- SecY, Preprotein translocase subunit SecY (COG0201): Q2T83_RS08315 (WP_259101094.1, 458 aa)
- Srp, Signal recognition particle GTPase Srp/Ffh (COG0541): Q2T83_RS02710 (WP_259097141.1, 443 aa)
- FtsY, Signal recognition particle GTPase FtsY (COG0552): Q2T83_RS02010 (WP_259097990.1, 294 aa)
- YidC, Membrane protein insertase Oxa1/YidC/SpoIIIJ (COG0706): Q2T83_RS04445 (WP_259095398.1, 509 aa)
Not found in this genome: SecB (COG1952), SecG (COG1314), Oxa1 (COG1422)

Pathway or system: Sec pathway.
